Organism: Beta vulgaris
Source: MapMan bin assignment (PLAZA 5.0)

Genes assigned to this bin (3):
- EL10Ac5g10979
- EL10Ac6g15692
- EL10As7g23790

MapMan bin: Cell cycle organisation > cytokinesis > phragmoplast microtubule organization > microtubule plus-end-tracking protein (EB1)
Identifier: 13.4.3.1
Parent bin: Cell cycle organisation > cytokinesis > phragmoplast microtubule organization
